# Predicted complex CREG1-DHRSX-ZBED1-ZBTB40 and others
Organism: Homo sapiens
Complex Portal accession: CPX-24352

Components:
1. CREG1 (Protein CREG1, UniProt O75629)
2. ZBED1 (E3 SUMO-protein ligase ZBED1, UniProt O96006)
3. DHRSX (Polyprenol dehydrogenase, UniProt Q8N5I4)
4. ZNF576 (Zinc finger protein 576, UniProt Q9H609)
5. ZBTB40 (Zinc finger and BTB domain-containing protein 40, UniProt Q9NUA8)

hu.MAP: huMAP3_10993.1
Evidence: machine learning method evidence used in automatic assertion (ECO:0008004)